One subsystem of Gut microbiome atlas model msp_0918, a genome-scale metabolic model of unclassified Prevotella (metagenomic species pangenome msp_0918): 10 reactions.
The model file names no subsystems; reactions are grouped by the subsystem or pathway that their identifiers have in BiGG, VMH, KEGG or MetaCyc, so a group may be only a fragment of its pathway.

reaction | equation | compartment | EC | gene rule | PMID
L-Tyrosine:2-oxoglutarate aminotransferase | 2-Oxoglutarate + L-Tyrosine <=> L-Glutamate + p-hydroxyphenylpyruvate | cytosol | 2.6.1.1, 2.6.1.1, 2.6.1.9, 2.6.1.5, 2.6.1.57, 2.6.1.9 | - | -
chorismate pyruvate-lyase (4-hydroxybenzoate-forming) | Chorismate => Pyruvate + 4-Hydroxybenzoate | cytosol | 4.1.3.40 | - | -
Chorismate hydroxymutase | Chorismate <=> Isochorismate | cytosol | 5.4.4.2, 5.4.99.6 | - | -
2-succinyl-5-enolpyruvyl-6-hydroxy-3-cyclohexene-1-carboxylate | 2-Oxoglutarate + H+ + Isochorismate => CO2 + 2-Succinyl-5-enolpyruvyl-6-hydroxy-3-cyclohexene-1-carboxylate | cytosol | 2.2.1.9 | - | -
O-Succinylbenzoate:CoA ligase (AMP-forming) | ATP + CoA + H+ + Succinylbenzoate => PPi + AMP + Succinylbenzoyl-CoA | cytosol | 6.2.1.26 | - | -
rxn03397 | S-Adenosyl-L-methionine + 2-Octaprenyl-6-methoxy-1,4-benzoquinone => S-Adenosyl-homocysteine + H+ + 2-Octaprenyl-3-methyl-6-methoxy-1,4-benzoquinone | cytosol | 2.1.1.- | - | -
rxn05023 | H2O + 1,4-Dihydroxy-2-naphthoyl-CoA => CoA + H+ + 1-4-Dihydroxy-2-naphthoate | cytosol | 3.1.2.- | - | -
rxn04673 | 1-4-Dihydroxy-2-naphthoate + Phytyl diphosphate => CO2 + PPi + H+ + Demethylphylloquinone | cytosol | 2.5.1.- | - | -
rxn04674 | S-Adenosyl-L-methionine + Demethylphylloquinone => S-Adenosyl-homocysteine + H+ + Vitamin K1 | cytosol | 2.1.1.- | - | -
s-adenosylmethione:2-demethylmenaquinol methyltransferase | S-Adenosyl-L-methionine + H+ + 2dmmq7 => S-Adenosyl-homocysteine + mql7 | cytosol | 2.1.1.- | - | -

Subsystem: Ubiquinone and other terpenoid-quinone biosynthesis